One subsystem of 1348632.3 (emmamglass/ProbioticsAndWomensHealth), a genome-scale metabolic model of Pseudolactococcus plantarum NBRC 100936: 9 reactions and 7 genes.
The model file names no subsystems; reactions are grouped by the subsystem or pathway that their identifiers have in BiGG, VMH, KEGG or MetaCyc, so a group may be only a fragment of its pathway.
Gene identifiers with a prefix, such as roo:G5S37_31785, appear to be sequence matches in KEGG and can belong to other species.

1. (5-Glutamyl)-peptide:amino-acid 5-glutamyltransferase, EC 2.3.2.2
   R-S-Glutathione + H2O ⇌ R-S-Cysteinylglycine + L-Glutamate  (cytosol)
   Genes: roo:G5S37_31785

2. Glutathione Gamma-Glutamylaminopeptidase, EC 2.3.2.2, 3.4.19.13
   H2O + GSH ⇌ L-Glutamate + Cys-Gly  (cytosol)
   Genes: roo:G5S37_31785

3. Gamma-Glutamylcysteine Synthetase, EC 6.3.2.2
   ATP + L-Glutamate + L-Cysteine → gamma-Glutamylcysteine + ADP + Phosphate + H+  (cytosol)
   Genes: sgy:Sgly_0924 or lrn:CMV25_04100

4. Glutathione:L-Amino-Acid 5-Glutamyltransferase, EC 2.3.2.2
   L-Amino acid + GSH ⇌ (5-L-Glutamyl)-L-amino acid + Cys-Gly  (cytosol)
   Genes: roo:G5S37_31785

5. L-cysteinylglycine dipeptidase, EC 3.4.11.1, 3.4.11.2, 3.4.11.23
   H2O + Cys-Gly ⇌ Glycine + L-Cysteine  (cytosol)
   Genes: lpk:LACPI_2130

6. Cytosol Aminopeptidase, EC 3.4.11.1, 3.4.11.2, 3.4.11.23
   H2O + R-S-Cysteinylglycine ⇌ R-S-Alanine + Glycine  (cytosol)
   Genes: lpk:LACPI_2130

7. Isocitrate Dehydrogenase (Nadp+), EC 1.1.1.42
   NADP + Isocitrate → NADPH + CO2 + 2-Oxoglutarate  (cytosol)
   Genes: lpk:LACPI_1329

8. GLUTATHIONE PEROXIDASE 6, EC 1.11.1.9
   H2O2 + 2 GSH → 2 H2O + Oxidized glutathione  (cytosol)
   Genes: lpk:LACPI_1816

9. Glutathione Reductase (Nadph), EC 1.6.4.2, 1.8.1.7
   NADPH + H+ + Oxidized glutathione ⇌ NADP + 2 GSH  (cytosol)
   Genes: bpsi:IX83_06540

Genes: roo:G5S37_31785, sgy:Sgly_0924, lrn:CMV25_04100, lpk:LACPI_2130, lpk:LACPI_1816, lpk:LACPI_1329, bpsi:IX83_06540

Subsystem: Glutathione metabolism